L484_023640 targets
Morus notabilis, PlantRegMap

Method: promoter motif matches that lie in conserved elements or pass the FunTFBS conservation filter

Targets with a functional binding site (FunTFBS) (4):
L484_003672, L484_020474, L484_018997, L484_009788

Targets with a motif in a conserved element (33):
L484_015467, L484_013010, L484_022449, L484_001833, L484_010333, L484_002837, L484_006304, L484_028006, L484_008955, L484_026804, L484_026924, L484_026979, L484_011653, L484_007657, L484_010598, L484_006649, L484_012403, L484_004033, L484_027384, hypothetical, L484_025400, L484_003132, L484_020442, L484_016095, L484_018211,
L484_020443, L484_023225, L484_000783, L484_008370, L484_024541, L484_006755, L484_009034, L484_010109
